Organism: Oryza sativa Japonica Group
Source: MapMan bin assignment (MapMan store resource 541)

Genes assigned to this bin (37):
LOC107276067, LOC107276474, LOC112936623, LOC4326224, LOC4326363, LOC4328249, LOC4328426, LOC4328460, LOC4329184, LOC4330431, LOC4332704, LOC4332726, LOC4334216, LOC4334229, LOC4336691, LOC4337318, LOC4339151, LOC4339175, LOC4340977, LOC4341235, LOC4341499, LOC4341774, LOC4341803, LOC4341990, LOC4342269,
LOC4344327, LOC4344718, LOC4345340, LOC4345659, LOC4346660, LOC4346661, LOC4346973, LOC4352661, LOC9266350, LOC9267033, LOC9269331, PHR2

MapMan bin: RNA biosynthesis > transcriptional regulation > MYB  transcription factor superfamily > transcription factor (GARP)
Identifier: 15.5.2.3
Parent bin: RNA biosynthesis > transcriptional regulation > MYB  transcription factor superfamily
